A KEGG organism pathway
Organism: Acidimicrobium ferrooxidans (Prokaryotes > Bacteria > Actinomycetota > Acidimicrobium)
The steps and any description are KEGG's general ones. This genome's genes are matched to them by orthology.
Only part of this genome's gene assignments is listed here.

## Reactions
* Phosphatidate => CDP-diacylglycerol. CTP + Phosphatidate <=> Diphosphate + CDP-diacylglycerol (R01799, EC 2.7.7.41). Catalysed by phosphatidate cytidylyltransferase: Afer_0630.
* sn-Glycero-3-phosphocholine => sn-Glycerol 3-phosphate + Choline. sn-Glycero-3-phosphocholine + H2O <=> Choline + sn-Glycerol 3-phosphate (R01030, EC 3.1.4.46). Catalysed by glycerophosphoryl diester phosphodiesterase: Afer_1556, Afer_1584.
* 1-Acyl-sn-glycerol 3-phosphate => Phosphatidate. Phosphatidate + CoA <=> 1-Acyl-sn-glycerol 3-phosphate + Acyl-CoA (R02241, EC 2.3.1.51). Catalysed by 1-acyl-sn-glycerol-3-phosphate acyltransferase: Afer_1350, Afer_1429.
* sn-Glycerol 3-phosphate <=> Glycerone phosphate. sn-Glycerol 3-phosphate + FAD <=> Glycerone phosphate + FADH2 (R00848, EC 1.1.5.3). Catalysed by glycerol-3-phosphate dehydrogenase: Afer_0880; glycerol-3-phosphate dehydrogenase subunit B: Afer_0881; glycerol-3-phosphate dehydrogenase subunit C: Afer_0882.
* sn-Glycero-3-phosphoethanolamine => Ethanolamine + sn-Glycerol 3-phosphate. sn-Glycero-3-phosphoethanolamine + H2O <=> Ethanolamine + sn-Glycerol 3-phosphate (R01470, EC 3.1.4.46). Catalysed by glycerophosphoryl diester phosphodiesterase: Afer_1556, Afer_1584.
* CDP-diacylglycerol => Phosphatidylglycerophosphate. CDP-diacylglycerol + sn-Glycerol 3-phosphate <=> CMP + Phosphatidylglycerophosphate (R01801, EC 2.7.8.5). Catalysed by CDP-diacylglycerol---glycerol-3-phosphate 3-phosphatidyltransferase: Afer_0651.
* CDP-diacylglycerol + Phosphatidylglycerol => Cardiolipin. Phosphatidylglycerol + CDP-diacylglycerol <=> Cardiolipin + CMP (R02030, EC 2.7.8.41). Catalysed by cardiolipin synthase (CMP-forming): Afer_1122.

This pathway is Glycerophospholipid metabolism - Acidimicrobium ferrooxidans.
KEGG pathway afo00564
Class: Metabolism > Lipid metabolism
